Bipolaris_sorokiniana_COBRApy_compatible (JorgeAEP/JorgeEspejel_MasterThesis): Metabolism of xenobiotics by cytochrome P450
Organism: Bipolaris sorokiniana
70 reactions and 40 genes.

1. naphthalene,NADPH:oxygen oxidoreductase (RH-hydroxylating or -epoxidizing) (R07000), EC 1.14.14.1, 1.14.14.-
   NADPH + Oxygen + H+ + Naphthalene -> H2O + NADP+ + (1R,2S)-Naphthalene 1,2-oxide  (system)
   Genes: COCSADRAFT_90707 or COCSADRAFT_144700 or COCSADRAFT_81362 or COCSADRAFT_241315 or COCSADRAFT_170769 or COCSADRAFT_214700 or COCSADRAFT_38535 or COCSADRAFT_349154 or COCSADRAFT_348415 or COCSADRAFT_200558 or COCSADRAFT_99931 or COCSADRAFT_37040 or COCSADRAFT_176329 or COCSADRAFT_135263 or COCSADRAFT_21313
   KEGG R07000
   Note: Included by getKEGGModelForOrganism (using HMMs)

2. (1R)-hydroxy-(2R)-glutathionyl-1,2-dihydronaphthalene glutathione-lyase (epoxide-forming) (R07002), EC 2.5.1.18
   Glutathione + (1R,2S)-Naphthalene 1,2-oxide -> (1R)-Hydroxy-(2R)-glutathionyl-1,2-dihydronaphthalene  (system)
   Genes: COCSADRAFT_175915 or COCSADRAFT_35747
   KEGG R07002
   Note: Included by getKEGGModelForOrganism (using HMMs)

3. (1R,2S)-naphthalene 1,2-oxide hydrolase (R07013), EC 3.3.2.9
   H2O + (1R,2S)-Naphthalene 1,2-oxide -> 1,2-Dihydronaphthalene-1,2-diol  (system)
   Genes: COCSADRAFT_185751 or COCSADRAFT_40766
   KEGG R07013
   Note: Included by getKEGGModelForOrganism (using HMMs)

4. 1,2-dihydronaphthalene-1,2-diol dehydrogenase (R07015), EC 1.3.1.20
   NADP+ + 1,2-Dihydronaphthalene-1,2-diol -> NADPH + H+ + Naphthalene-1,2-diol  (system)
   Genes: COCSADRAFT_190646 or COCSADRAFT_28095 or COCSADRAFT_32054 or COCSADRAFT_41905 or COCSADRAFT_89350 or COCSADRAFT_90781 or COCSADRAFT_238671 or COCSADRAFT_183098
   KEGG R07015
   Note: Included by getKEGGModelForOrganism (using HMMs)

5. naphthalene,NADPH:oxygen oxidoreductase (RH-hydroxylating or -epoxidizing) (R07001), EC 1.14.14.1, 1.14.14.-
   NADPH + Oxygen + H+ + Naphthalene -> H2O + NADP+ + (1S,2R)-Naphthalene 1,2-oxide  (system)
   Genes: COCSADRAFT_90707 or COCSADRAFT_144700 or COCSADRAFT_81362 or COCSADRAFT_241315 or COCSADRAFT_170769 or COCSADRAFT_214700 or COCSADRAFT_38535 or COCSADRAFT_349154 or COCSADRAFT_348415 or COCSADRAFT_200558 or COCSADRAFT_99931 or COCSADRAFT_37040 or COCSADRAFT_176329 or COCSADRAFT_135263 or COCSADRAFT_21313
   KEGG R07001
   Note: Included by getKEGGModelForOrganism (using HMMs)

6. (1R)-glutathionyl-(2R)-hydroxy-1,2-dihydronaphthalene glutathione-lyase (epoxide-forming) (R07003), EC 2.5.1.18
   Glutathione + (1S,2R)-Naphthalene 1,2-oxide -> (1R)-Glutathionyl-(2R)-hydroxy-1,2-dihydronaphthalene  (system)
   Genes: COCSADRAFT_175915 or COCSADRAFT_35747
   KEGG R07003
   Note: Included by getKEGGModelForOrganism (using HMMs)

7. (1S)-hydroxy-(2S)-glutathionyl-1,2-dihydronaphthalene glutathione-lyase (epoxide-forming) (R07004), EC 2.5.1.18
   Glutathione + (1S,2R)-Naphthalene 1,2-oxide -> (1S)-Hydroxy-(2S)-glutathionyl-1,2-dihydronaphthalene  (system)
   Genes: COCSADRAFT_175915 or COCSADRAFT_35747
   KEGG R07004
   Note: Included by getKEGGModelForOrganism (using HMMs)

8. (1S,2R)-naphthalene 1,2-oxide hydrolase (R07014), EC 3.3.2.9
   H2O + (1S,2R)-Naphthalene 1,2-oxide -> 1,2-Dihydronaphthalene-1,2-diol  (system)
   Genes: COCSADRAFT_185751 or COCSADRAFT_40766
   KEGG R07014
   Note: Included by getKEGGModelForOrganism (using HMMs)

9. 1-nitronaphthalene,NADPH:oxygen oxidoreductase (RH-hydroxylating or -epoxidizing) (R07021), EC 1.14.14.1, 1.14.14.-
   NADPH + Oxygen + H+ + 1-Nitronaphthalene -> H2O + NADP+ + 1-Nitronaphthalene-7,8-oxide  (system)
   Genes: COCSADRAFT_90707 or COCSADRAFT_144700 or COCSADRAFT_81362 or COCSADRAFT_241315 or COCSADRAFT_170769 or COCSADRAFT_214700 or COCSADRAFT_38535 or COCSADRAFT_349154 or COCSADRAFT_348415 or COCSADRAFT_200558
   KEGG R07021
   Note: Included by getKEGGModelForOrganism (using HMMs)

10. 1-nitro-7-hydroxy-8-glutathionyl-7,8-dihydronaphthalene glutathione-lyase (epoxide-forming) (R07023), EC 2.5.1.18
   Glutathione + 1-Nitronaphthalene-7,8-oxide -> 1-Nitro-7-hydroxy-8-glutathionyl-7,8-dihydronaphthalene  (system)
   Genes: COCSADRAFT_175915 or COCSADRAFT_35747
   KEGG R07023
   Note: Included by getKEGGModelForOrganism (using HMMs)

11. 1-nitro-7-glutathionyl-8-hydroxy-7,8-dihydronaphthalene glutathione-lyase (epoxide-forming) (R07024), EC 2.5.1.18
   Glutathione + 1-Nitronaphthalene-7,8-oxide -> 1-Nitro-7-glutathionyl-8-hydroxy-7,8-dihydronaphthalene  (system)
   Genes: COCSADRAFT_175915 or COCSADRAFT_35747
   KEGG R07024
   Note: Included by getKEGGModelForOrganism (using HMMs)

12. 1-nitronaphthalene,NADPH:oxygen oxidoreductase (RH-hydroxylating or -epoxidizing) (R07022), EC 1.14.14.1, 1.14.14.-
   NADPH + Oxygen + H+ + 1-Nitronaphthalene -> H2O + NADP+ + 1-Nitronaphthalene-5,6-oxide  (system)
   Genes: COCSADRAFT_90707 or COCSADRAFT_144700 or COCSADRAFT_81362 or COCSADRAFT_241315 or COCSADRAFT_170769 or COCSADRAFT_214700 or COCSADRAFT_38535 or COCSADRAFT_349154 or COCSADRAFT_348415 or COCSADRAFT_200558
   KEGG R07022
   Note: Included by getKEGGModelForOrganism (using HMMs)

13. 1-nitro-5-hydroxy-6-glutathionyl-5,6-dihydronaphthalene glutathione-lyase (epoxide-forming) (R07025), EC 2.5.1.18
   Glutathione + 1-Nitronaphthalene-5,6-oxide -> 1-Nitro-5-hydroxy-6-glutathionyl-5,6-dihydronaphthalene  (system)
   Genes: COCSADRAFT_175915 or COCSADRAFT_35747
   KEGG R07025
   Note: Included by getKEGGModelForOrganism (using HMMs)

14. 1-nitro-5-glutathionyl-6-hydroxy-5,6-dihydronaphthalene glutathione-lyase (epoxide-forming) (R07026), EC 2.5.1.18
   Glutathione + 1-Nitronaphthalene-5,6-oxide -> 1-Nitro-5-glutathionyl-6-hydroxy-5,6-dihydronaphthalene  (system)
   Genes: COCSADRAFT_175915 or COCSADRAFT_35747
   KEGG R07026
   Note: Included by getKEGGModelForOrganism (using HMMs)

15. 1-nitronaphthalene-5,6-oxide hydrolase (R07027), EC 3.3.2.9
   H2O + 1-Nitronaphthalene-5,6-oxide -> 1-Nitro-5,6-dihydroxy-dihydronaphthalene  (system)
   Genes: COCSADRAFT_185751 or COCSADRAFT_40766
   KEGG R07027
   Note: Included by getKEGGModelForOrganism (using HMMs)

16. bromobenzene,NADPH:oxygen oxidoreductase (RH-hydroxylating or -epoxidizing) (R07066), EC 1.14.14.-
   NADPH + Oxygen + H+ + Bromobenzene -> H2O + NADP+ + Bromobenzene-3,4-oxide  (system)
   Genes: COCSADRAFT_90707 or COCSADRAFT_144700 or COCSADRAFT_81362 or COCSADRAFT_241315 or COCSADRAFT_170769 or COCSADRAFT_348415 or COCSADRAFT_200558
   KEGG R07066
   Note: Included by getKEGGModelForOrganism (using HMMs)

17. 3,4-dihydro-3-hydroxy-4-S-glutathionyl bromobenzene glutathione-lyase (epoxide-forming) (R07069), EC 2.5.1.18
   Glutathione + Bromobenzene-3,4-oxide -> 3,4-Dihydro-3-hydroxy-4-S-glutathionyl bromobenzene  (system)
   Genes: COCSADRAFT_175915 or COCSADRAFT_35747
   KEGG R07069
   Note: Included by getKEGGModelForOrganism (using HMMs)

18. bromobenzene-3,4-oxide hydrolase (R07071), EC 3.3.2.9
   H2O + Bromobenzene-3,4-oxide -> Bromobenzene-3,4-dihydrodiol  (system)
   Genes: COCSADRAFT_185751 or COCSADRAFT_40766
   KEGG R07071
   Note: Included by getKEGGModelForOrganism (using HMMs)

19. bromobenzene,NADPH:oxygen oxidoreductase (RH-hydroxylating or -epoxidizing) (R07068), EC 1.14.14.-
   NADPH + Oxygen + H+ + Bromobenzene -> H2O + NADP+ + Bromobenzene-2,3-oxide  (system)
   Genes: COCSADRAFT_90707 or COCSADRAFT_144700 or COCSADRAFT_81362 or COCSADRAFT_241315 or COCSADRAFT_170769 or COCSADRAFT_348415 or COCSADRAFT_200558
   KEGG R07068
   Note: Included by getKEGGModelForOrganism (using HMMs)

20. 2,3-dihydro-2-S-glutathionyl-3-hydroxy bromobenzene glutathione-lyase (epoxide-forming) (R07070), EC 2.5.1.18
   Glutathione + Bromobenzene-2,3-oxide -> 2,3-Dihydro-2-S-glutathionyl-3-hydroxy bromobenzene  (system)
   Genes: COCSADRAFT_175915 or COCSADRAFT_35747
   KEGG R07070
   Note: Included by getKEGGModelForOrganism (using HMMs)

21. bromobenzene-2,3-oxide hydrolase (R07072), EC 3.3.2.9
   H2O + Bromobenzene-2,3-oxide -> Bromobenzene-2,3-dihydrodiol  (system)
   Genes: COCSADRAFT_185751 or COCSADRAFT_40766
   KEGG R07072
   Note: Included by getKEGGModelForOrganism (using HMMs)

22. 4-bromophenol,NADPH:oxygen oxidoreductase (RH-hydroxylating or -epoxidizing) (R07075), EC 1.14.14.-
   NADPH + Oxygen + H+ + 4-Bromophenol -> H2O + NADP+ + 4-Bromophenol-2,3-epoxide  (system)
   Genes: COCSADRAFT_90707 or COCSADRAFT_144700 or COCSADRAFT_81362 or COCSADRAFT_241315 or COCSADRAFT_170769 or COCSADRAFT_348415 or COCSADRAFT_200558
   KEGG R07075
   Note: Included by getKEGGModelForOrganism (using HMMs)

23. benzpyrene,NADPH:oxygen oxidoreductase (RH-hydroxylating or -epoxidizing) (R07079), EC 1.14.14.1, 1.14.14.-
   NADPH + Oxygen + H+ + Benzo[a]pyrene -> H2O + NADP+ + Benzo[a]pyrene-9,10-oxide  (system)
   Genes: COCSADRAFT_90707 or COCSADRAFT_144700 or COCSADRAFT_81362 or COCSADRAFT_241315 or COCSADRAFT_170769 or COCSADRAFT_214700 or COCSADRAFT_38535 or COCSADRAFT_349154 or COCSADRAFT_76274 or COCSADRAFT_348415 or COCSADRAFT_200558 or COCSADRAFT_99931 or COCSADRAFT_37040 or COCSADRAFT_176329 or COCSADRAFT_135263 or COCSADRAFT_21313
   KEGG R07079
   Note: Included by getKEGGModelForOrganism (using HMMs)

24. benzpyrene,NADPH:oxygen oxidoreductase (RH-hydroxylating or -epoxidizing) (R07080), EC 1.14.14.1, 1.14.14.-
   NADPH + Oxygen + H+ + Benzo[a]pyrene -> H2O + NADP+ + Benzo[a]pyrene-7,8-oxide  (system)
   Genes: COCSADRAFT_90707 or COCSADRAFT_144700 or COCSADRAFT_81362 or COCSADRAFT_241315 or COCSADRAFT_170769 or COCSADRAFT_214700 or COCSADRAFT_38535 or COCSADRAFT_349154 or COCSADRAFT_76274 or COCSADRAFT_348415 or COCSADRAFT_200558 or COCSADRAFT_99931 or COCSADRAFT_37040 or COCSADRAFT_176329 or COCSADRAFT_135263 or COCSADRAFT_21313
   KEGG R07080
   Note: Included by getKEGGModelForOrganism (using HMMs)

25. benzo[a]pyrene-7,8-oxide hydrolase (R07082), EC 3.3.2.9
   H2O + Benzo[a]pyrene-7,8-oxide -> Benzo[a]pyrene-7,8-dihydrodiol  (system)
   Genes: COCSADRAFT_185751 or COCSADRAFT_40766
   KEGG R07082
   Note: Included by getKEGGModelForOrganism (using HMMs)

26. 7,8-dihydro-7-hydroxy-8-S-glutathionyl-benzo[a]pyrene hydrolase (R07084), EC 2.5.1.18
   Glutathione + Benzo[a]pyrene-7,8-dihydrodiol -> H2O + 7,8-Dihydro-7-hydroxy-8-S-glutathionyl-benzo[a]pyrene  (system)
   Genes: COCSADRAFT_175915 or COCSADRAFT_35747
   KEGG R07084
   Note: Included by getKEGGModelForOrganism (using HMMs)

27. benzo[a]pyrene-7,8-diol,NADPH:oxygen oxidoreductase (RH-hydroxylating or -epoxidizing) (R07085), EC 1.14.14.1, 1.14.14.-
   NADPH + Oxygen + H+ + Benzo[a]pyrene-7,8-dihydrodiol -> H2O + NADP+ + Benzo[a]pyrene-7,8-dihydrodiol-9,10-oxide  (system)
   Genes: COCSADRAFT_90707 or COCSADRAFT_144700 or COCSADRAFT_81362 or COCSADRAFT_241315 or COCSADRAFT_170769 or COCSADRAFT_214700 or COCSADRAFT_38535 or COCSADRAFT_349154 or COCSADRAFT_76274 or COCSADRAFT_348415 or COCSADRAFT_200558 or COCSADRAFT_99931 or COCSADRAFT_37040 or COCSADRAFT_176329 or COCSADRAFT_135263 or COCSADRAFT_21313
   KEGG R07085
   Note: Included by getKEGGModelForOrganism (using HMMs)

28. benzpyrene,NADPH:oxygen oxidoreductase (RH-hydroxylating or -epoxidizing) (R07081), EC 1.14.14.1, 1.14.14.-
   NADPH + Oxygen + H+ + Benzo[a]pyrene -> H2O + NADP+ + Benzo[a]pyrene-4,5-oxide  (system)
   Genes: COCSADRAFT_90707 or COCSADRAFT_144700 or COCSADRAFT_81362 or COCSADRAFT_241315 or COCSADRAFT_170769 or COCSADRAFT_214700 or COCSADRAFT_38535 or COCSADRAFT_349154 or COCSADRAFT_76274 or COCSADRAFT_348415 or COCSADRAFT_200558 or COCSADRAFT_99931 or COCSADRAFT_37040 or COCSADRAFT_176329 or COCSADRAFT_135263 or COCSADRAFT_21313
   KEGG R07081
   Note: Included by getKEGGModelForOrganism (using HMMs)

29. 4,5-dihydro-4-hydroxy-5-S-glutathionyl-benzo[a]pyrene glutathione-lyase (epoxide-forming) (R07083), EC 2.5.1.18
   Glutathione + Benzo[a]pyrene-4,5-oxide -> 4,5-Dihydro-4-hydroxy-5-S-glutathionyl-benzo[a]pyrene  (system)
   Genes: COCSADRAFT_175915 or COCSADRAFT_35747
   KEGG R07083
   Note: Included by getKEGGModelForOrganism (using HMMs)

30. 9-hydroxybenzo[a]pyrene,NADPH:oxygen oxidoreductase (RH-hydroxylating or -epoxidizing) (R07087), EC 1.14.14.1, 1.14.14.-
   NADPH + Oxygen + H+ + 9-Hydroxybenzo[a]pyrene -> H2O + NADP+ + 9-Hydroxybenzo[a]pyrene-4,5-oxide  (system)
   Genes: COCSADRAFT_90707 or COCSADRAFT_144700 or COCSADRAFT_81362 or COCSADRAFT_241315 or COCSADRAFT_170769 or COCSADRAFT_214700 or COCSADRAFT_38535 or COCSADRAFT_349154 or COCSADRAFT_76274 or COCSADRAFT_348415 or COCSADRAFT_200558 or COCSADRAFT_99931 or COCSADRAFT_37040 or COCSADRAFT_176329 or COCSADRAFT_135263 or COCSADRAFT_21313
   KEGG R07087
   Note: Included by getKEGGModelForOrganism (using HMMs)

31. 1,1-dichloroethylene,NADPH:oxygen oxidoreductase (RH-hydroxylating or -epoxidizing) (R07088), EC 1.14.14.-
   NADPH + Oxygen + H+ + 1,1-Dichloroethylene -> H2O + NADP+ + 2,2-Dichloroacetaldehyde  (system)
   Genes: COCSADRAFT_90707 or COCSADRAFT_144700 or COCSADRAFT_81362 or COCSADRAFT_241315 or COCSADRAFT_170769 or COCSADRAFT_348415 or COCSADRAFT_200558
   KEGG R07088
   Note: Included by getKEGGModelForOrganism (using HMMs)

32. S-(2,2-dichloro-1-hydroxy)ethyl-glutathione 2,2-dichloroacetaldehyde-lyase (glutathione-forming) (R07091), EC 2.5.1.18
   Glutathione + 2,2-Dichloroacetaldehyde -> S-(2,2-Dichloro-1-hydroxy)ethyl glutathione  (system)
   Genes: COCSADRAFT_175915 or COCSADRAFT_35747
   KEGG R07091
   Note: Included by getKEGGModelForOrganism (using HMMs)

33. 1,1-dichloroethylene,NADPH:oxygen oxidoreductase (RH-hydroxylating or -epoxidizing) (R07089), EC 1.14.14.-
   NADPH + Oxygen + H+ + 1,1-Dichloroethylene -> H2O + NADP+ + 1,1-Dichloroethylene epoxide  (system)
   Genes: COCSADRAFT_90707 or COCSADRAFT_144700 or COCSADRAFT_81362 or COCSADRAFT_241315 or COCSADRAFT_170769 or COCSADRAFT_348415 or COCSADRAFT_200558
   KEGG R07089
   Note: Included by getKEGGModelForOrganism (using HMMs)

34. 1,1-dichloroethylene-epoxide:glutathione S-(chloroepoxyethyl)transferase [2-(S-glutathionyl)acetyl-chloride-forming] (R07092), EC 2.5.1.18
   Glutathione + 1,1-Dichloroethylene epoxide -> Hydrochloric acid + 2-(S-Glutathionyl)acetyl chloride  (system)
   Genes: COCSADRAFT_175915 or COCSADRAFT_35747
   KEGG R07092
   Note: Included by getKEGGModelForOrganism (using HMMs)

35. 2-(S-glutathionyl)acetyl-chloride:glutathione 2-(S-glutathionyl)acetyltransferase (R07094), EC 2.5.1.18
   Glutathione + 2-(S-Glutathionyl)acetyl chloride -> Hydrochloric acid + 2-(S-Glutathionyl)acetyl glutathione  (system)
   Genes: COCSADRAFT_175915 or COCSADRAFT_35747
   KEGG R07094
   Note: Included by getKEGGModelForOrganism (using HMMs)

36. 1,1-dichloroethylene,NADPH:oxygen oxidoreductase (RH-hydroxylating or -epoxidizing) (R07090), EC 1.14.14.-
   NADPH + Oxygen + H+ + 1,1-Dichloroethylene -> H2O + NADP+ + Chloroacetyl chloride  (system)
   Genes: COCSADRAFT_90707 or COCSADRAFT_144700 or COCSADRAFT_81362 or COCSADRAFT_241315 or COCSADRAFT_170769 or COCSADRAFT_348415 or COCSADRAFT_200558
   KEGG R07090
   Note: Included by getKEGGModelForOrganism (using HMMs)

37. chloroacetyl-chloride:glutathione S-chloroacetyltransferase (R07093), EC 2.5.1.18
   Glutathione + Chloroacetyl chloride -> Hydrochloric acid + S-(2-Chloroacetyl)glutathione  (system)
   Genes: COCSADRAFT_175915 or COCSADRAFT_35747
   KEGG R07093
   Note: Included by getKEGGModelForOrganism (using HMMs)

38. trichloroethene,NADPH:oxygen oxidoreductase (RH-hydroxylating or -epoxidizing) (R07098), EC 1.14.13.25, 1.14.14.1, 1.14.14.-
   NADPH + Oxygen + H+ + Trichloroethene -> H2O + NADP+ + TCE epoxide  (system)
   Genes: COCSADRAFT_90707 or COCSADRAFT_144700 or COCSADRAFT_81362 or COCSADRAFT_241315 or COCSADRAFT_170769 or COCSADRAFT_214700 or COCSADRAFT_38535 or COCSADRAFT_349154 or COCSADRAFT_348415 or COCSADRAFT_200558
   KEGG R07098
   Note: Included by getKEGGModelForOrganism (using HMMs)

39. trichloroethene,NADPH:oxygen oxidoreductase (RH-hydroxylating or -epoxidizing) (R07099), EC 1.14.14.1, 1.14.14.-
   NADPH + Oxygen + H+ + Trichloroethene <-> H2O + NADP+ + Chloral  (system)
   Genes: COCSADRAFT_90707 or COCSADRAFT_144700 or COCSADRAFT_81362 or COCSADRAFT_241315 or COCSADRAFT_170769 or COCSADRAFT_214700 or COCSADRAFT_38535 or COCSADRAFT_349154 or COCSADRAFT_348415 or COCSADRAFT_200558
   KEGG R07099
   Note: Included by getKEGGModelForOrganism (using HMMs)

40. rxn04904 (R07101)
   H2O + Chloral <-> Chloral hydrate  (system)
   KEGG R07101

41. chloral:NAD(P)+ oxidoreductase (R07104), EC 1.2.1.5
   NAD+ + Chloral hydrate -> NADH + H+ + Trichloroacetate  (system)
   Genes: COCSADRAFT_32828
   KEGG R07104
   Note: Included by getKEGGModelForOrganism (using HMMs)

42. trichloroethanol:NAD+ oxidoreductase (R07105), EC 1.1.1.1
   NADH + H+ + Chloral hydrate -> H2O + NAD+ + Trichloroethanol  (system)
   Genes: COCSADRAFT_128373 or COCSADRAFT_105805 or COCSADRAFT_91429 or COCSADRAFT_102345 or COCSADRAFT_31931
   KEGG R07105
   Note: Included by getKEGGModelForOrganism (using HMMs)

43. trichloroethanol,NADPH:oxygen oxidoreductase (RH-hydroxylating or -epoxidizing) (R07107), EC 1.14.14.-
   2 NADPH + 2 Oxygen + 2 H+ + Trichloroethanol -> 3 H2O + 2 NADP+ + Trichloroacetate  (system)
   Genes: COCSADRAFT_90707 or COCSADRAFT_144700 or COCSADRAFT_81362 or COCSADRAFT_241315 or COCSADRAFT_170769 or COCSADRAFT_348415 or COCSADRAFT_200558
   KEGG R07107
   Note: Included by getKEGGModelForOrganism (using HMMs)

44. trichloroethene:glutathione S-(1,2-dichlorovinyl)transferase (R07100), EC 2.5.1.18
   Glutathione + Trichloroethene -> Hydrochloric acid + S-(1,2-Dichlorovinyl)glutathione  (system)
   Genes: COCSADRAFT_175915 or COCSADRAFT_35747
   KEGG R07100
   Note: Included by getKEGGModelForOrganism (using HMMs)

45. 1,2-dibromoethane,NADPH:oxygen oxidoreductase (RH-hydroxylating or -epoxidizing) (R07112), EC 1.14.14.-
   NADPH + Oxygen + H+ + 1,2-Dibromoethane -> H2O + NADP+ + Hydrobromic acid + 2-Bromoacetaldehyde  (system)
   Genes: COCSADRAFT_90707 or COCSADRAFT_144700 or COCSADRAFT_81362 or COCSADRAFT_241315 or COCSADRAFT_170769 or COCSADRAFT_348415 or COCSADRAFT_200558
   KEGG R07112
   Note: Included by getKEGGModelForOrganism (using HMMs)

46. 2-bromoacetaldehyde:glutathione S-(formylmethyl)transferase (R07116), EC 2.5.1.18
   Glutathione + 2-Bromoacetaldehyde -> Hydrobromic acid + S-(Formylmethyl)glutathione  (system)
   Genes: COCSADRAFT_175915 or COCSADRAFT_35747
   KEGG R07116
   Note: Included by getKEGGModelForOrganism (using HMMs)

47. 1,2-dibromoethane:glutathione ethylenetransferase (episulfonium-forming) (R07113), EC 2.5.1.18
   Glutathione + H+ + 1,2-Dibromoethane -> 2 Hydrobromic acid + Glutathione episulfonium ion  (system)
   Genes: COCSADRAFT_175915 or COCSADRAFT_35747
   KEGG R07113
   Note: Included by getKEGGModelForOrganism (using HMMs)

48. R09404, EC 1.14.14.1, 1.14.14.-
   NADPH + Oxygen + H+ + Aflatoxin B1 -> H2O + NADP+ + Aflatoxin Q1  (system)
   Genes: COCSADRAFT_99931 or COCSADRAFT_37040 or COCSADRAFT_176329 or COCSADRAFT_135263 or COCSADRAFT_21313
   KEGG R09404
   Note: Included by getKEGGModelForOrganism (using HMMs)

49. R09405, EC 1.14.14.1
   NADPH + Oxygen + H+ + Aflatoxin B1 -> H2O + NADP+ + Aflatoxin M1  (system)
   Genes: COCSADRAFT_90707 or COCSADRAFT_144700 or COCSADRAFT_81362 or COCSADRAFT_241315 or COCSADRAFT_170769 or COCSADRAFT_38535
   KEGG R09405
   Note: Included by getKEGGModelForOrganism (using HMMs)

50. R09406, EC 1.14.14.1
   NADPH + Oxygen + H+ + Aflatoxin M1 -> H2O + NADP+ + Aflatoxin-M1-8,9-epoxide  (system)
   Genes: COCSADRAFT_90707 or COCSADRAFT_81362 or COCSADRAFT_241315
   KEGG R09406
   Note: Included by getKEGGModelForOrganism (using HMMs)

51. R09407, EC 1.14.14.1
   NADPH + Oxygen + H+ + Aflatoxin B1 -> H2O + NADP+ + Aflatoxin B1-endo-8,9-epoxide  (system)
   Genes: COCSADRAFT_90707 or COCSADRAFT_144700 or COCSADRAFT_81362 or COCSADRAFT_241315 or COCSADRAFT_170769 or COCSADRAFT_38535
   KEGG R09407
   Note: Included by getKEGGModelForOrganism (using HMMs)

52. R09408, EC 1.14.14.1, 1.14.14.-
   NADPH + Oxygen + H+ + Aflatoxin B1 -> H2O + NADP+ + Aflatoxin B1-exo-8,9-epoxide  (system)
   Genes: COCSADRAFT_90707 or COCSADRAFT_144700 or COCSADRAFT_81362 or COCSADRAFT_241315 or COCSADRAFT_170769 or COCSADRAFT_38535 or COCSADRAFT_99931 or COCSADRAFT_37040 or COCSADRAFT_176329 or COCSADRAFT_135263 or COCSADRAFT_21313
   KEGG R09408
   Note: Included by getKEGGModelForOrganism (using HMMs)

53. glutathione-S-transferase (R09409), EC 2.5.1.18
   Glutathione + Aflatoxin B1-exo-8,9-epoxide -> Aflatoxin B1exo-8,9-epoxide-GSH  (system)
   Genes: COCSADRAFT_175915 or COCSADRAFT_35747
   KEGG R09409
   Note: Included by getKEGGModelForOrganism (using HMMs)

54. epoxide hydrolase (R09410), EC 3.3.2.9
   H2O + Aflatoxin B1-exo-8,9-epoxide -> Aflatoxin B1 diol  (system)
   Genes: COCSADRAFT_185751 or COCSADRAFT_40766
   KEGG R09410
   Note: Included by getKEGGModelForOrganism (using HMMs)

55. R09411
   Aflatoxin B1 diol <-> Aflatoxin B1 dialdehyde  (system)
   KEGG R09411

56. R09412
   Aflatoxin B1 dialdehyde -> 1,2,3,4-Tetrahydro-alpha,7-dihydroxy-beta-(hydroxymethyl)-9-methoxy-3,4-dioxocyclopenta[c][1]benzopyran-6-propanal  (system)
   Genes: COCSADRAFT_311224
   KEGG R09412
   Note: Included by getKEGGModelForOrganism (using HMMs)

57. R09414
   1,2,3,4-Tetrahydro-alpha,7-dihydroxy-beta-(hydroxymethyl)-9-methoxy-3,4-dioxocyclopenta[c][1]benzopyran-6-propanal -> 6-[2,3-Dihydroxy-1-(hydroxymethyl)propyl]-1,2-dihydro-7-hydroxy-9-methoxy-cyclopenta[c][1]benzopyran-3,4-dione  (system)
   Genes: COCSADRAFT_311224
   KEGG R09414
   Note: Included by getKEGGModelForOrganism (using HMMs)

58. R09413
   Aflatoxin B1 dialdehyde -> alpha-(1,2-Dihydroxyethyl)-1,2,3,4-tetrahydro-7-hydroxy-9-methoxy-3,4-dioxocyclopenta[c][1]benzopyran-6-acetaldehyde  (system)
   Genes: COCSADRAFT_311224
   KEGG R09413
   Note: Included by getKEGGModelForOrganism (using HMMs)

59. R09415
   alpha-(1,2-Dihydroxyethyl)-1,2,3,4-tetrahydro-7-hydroxy-9-methoxy-3,4-dioxocyclopenta[c][1]benzopyran-6-acetaldehyde -> 6-[2,3-Dihydroxy-1-(hydroxymethyl)propyl]-1,2-dihydro-7-hydroxy-9-methoxy-cyclopenta[c][1]benzopyran-3,4-dione  (system)
   Genes: COCSADRAFT_311224
   KEGG R09415
   Note: Included by getKEGGModelForOrganism (using HMMs)

60. R09416, EC 1.14.14.1
   NADPH + Oxygen + H+ + 7,12-Dimethylbenz[a]anthracene -> H2O + NADP+ + 1a,11b-Dihydro-4,9-dimethylbenz[a]anthra[3,4-b]oxirene  (system)
   Genes: COCSADRAFT_90707 or COCSADRAFT_144700 or COCSADRAFT_81362 or COCSADRAFT_241315 or COCSADRAFT_170769 or COCSADRAFT_38535 or COCSADRAFT_349154 or COCSADRAFT_76274 or COCSADRAFT_348415 or COCSADRAFT_200558
   KEGG R09416
   Note: Included by getKEGGModelForOrganism (using HMMs)

61. microsomal epoxide hydrolase (R09417), EC 3.3.2.9
   H2O + 1a,11b-Dihydro-4,9-dimethylbenz[a]anthra[3,4-b]oxirene -> trans-3,4-Dihydro-3,4-dihydroxy-7,12-dimethylbenz[a]anthracene  (system)
   Genes: COCSADRAFT_185751 or COCSADRAFT_40766
   KEGG R09417
   Note: Included by getKEGGModelForOrganism (using HMMs)

62. R09418, EC 1.14.14.1
   NADPH + Oxygen + H+ + trans-3,4-Dihydro-3,4-dihydroxy-7,12-dimethylbenz[a]anthracene -> H2O + NADP+ + (1aalpha,2beta,3alpha,11calpha)-1a,2,3,11c-Tetrahydro-6,11-dimethylbenzo[6,7]phenanthro[3,4-b]oxirene-2,3-diol  (system)
   Genes: COCSADRAFT_90707 or COCSADRAFT_144700 or COCSADRAFT_81362 or COCSADRAFT_241315 or COCSADRAFT_170769 or COCSADRAFT_214700 or COCSADRAFT_38535 or COCSADRAFT_349154 or COCSADRAFT_76274 or COCSADRAFT_348415 or COCSADRAFT_200558
   KEGG R09418
   Note: Included by getKEGGModelForOrganism (using HMMs)

63. carbonyl reductase (R09420), EC 1.1.1.146, 1.1.1.184, 1.3.1.20
   NADPH + H+ + 4-(N-Nitrosomethylamino)-1-(3-pyridyl)-1-butanone -> NADP+ + 4-(Methylnitrosamino)-1-(3-pyridyl)-1-butanol  (system)
   Genes: COCSADRAFT_190646 or COCSADRAFT_28095 or COCSADRAFT_32054 or COCSADRAFT_41905 or COCSADRAFT_89350 or COCSADRAFT_90781 or COCSADRAFT_238671 or COCSADRAFT_99488 or COCSADRAFT_180259 or COCSADRAFT_120964 or COCSADRAFT_142026 or COCSADRAFT_105489
   KEGG R09420
   Note: Included by getKEGGModelForOrganism (using HMMs)

64. R09424, EC 1.14.14.1, 1.14.14.-
   NADPH + Oxygen + H+ + 4-(Methylnitrosamino)-1-(3-pyridyl)-1-butanol -> H2O + NADP+ + 1-(Methylnitrosoamino)-4-(3-pyridinyl)-1,4-butanediol  (system)
   Genes: COCSADRAFT_90707 or COCSADRAFT_81362 or COCSADRAFT_241315
   KEGG R09424
   Note: Included by getKEGGModelForOrganism (using HMMs)

65. R09425, EC 1.14.14.1, 1.14.14.-
   NADPH + Oxygen + H+ + 4-(Methylnitrosamino)-1-(3-pyridyl)-1-butanol -> H2O + NADP+ + alpha-[3-[(Hydroxymethyl)nitrosoamino]propyl]-3-pyridinemethanol  (system)
   Genes: COCSADRAFT_90707 or COCSADRAFT_81362 or COCSADRAFT_241315
   KEGG R09425
   Note: Included by getKEGGModelForOrganism (using HMMs)

66. R09421, EC 1.14.14.1, 1.14.14.-
   NADPH + Oxygen + H+ + 4-(N-Nitrosomethylamino)-1-(3-pyridyl)-1-butanone -> H2O + NADP+ + 4-[(Hydroxymethyl)nitrosoamino]-1-(3-pyridinyl)-1-butanone  (system)
   Genes: COCSADRAFT_90707 or COCSADRAFT_144700 or COCSADRAFT_81362 or COCSADRAFT_241315 or COCSADRAFT_170769 or COCSADRAFT_348415 or COCSADRAFT_200558
   KEGG R09421
   Note: Included by getKEGGModelForOrganism (using HMMs)

67. R09423, EC 1.14.14.1, 1.14.14.-
   NADPH + Oxygen + H+ + 4-(N-Nitrosomethylamino)-1-(3-pyridyl)-1-butanone -> H2O + NADP+ + 4-Hydroxy-4-(methylnitrosoamino)-1-(3-pyridinyl)-1-butanone  (system)
   Genes: COCSADRAFT_90707 or COCSADRAFT_144700 or COCSADRAFT_81362 or COCSADRAFT_241315 or COCSADRAFT_170769 or COCSADRAFT_214700 or COCSADRAFT_38535 or COCSADRAFT_349154 or COCSADRAFT_99931 or COCSADRAFT_37040 or COCSADRAFT_176329 or COCSADRAFT_135263 or COCSADRAFT_21313
   KEGG R09423
   Note: Included by getKEGGModelForOrganism (using HMMs)

68. R09441, EC 1.14.14.-
   NADPH + Oxygen + H+ + 7,12-Dimethylbenz[a]anthracene -> H2O + NADP+ + 7-Hydroxymethyl-12-methylbenz[a]anthracene  (system)
   Genes: COCSADRAFT_90707 or COCSADRAFT_241315
   KEGG R09441
   Note: Included by getKEGGModelForOrganism (using HMMs)

69. R09442, EC 1.14.14.1
   NADPH + Oxygen + H+ + 7,12-Dimethylbenz[a]anthracene -> H2O + NADP+ + 7,12-Dimethylbenz[a]anthracene 5,6-oxide  (system)
   Genes: COCSADRAFT_90707 or COCSADRAFT_144700 or COCSADRAFT_81362 or COCSADRAFT_241315 or COCSADRAFT_170769 or COCSADRAFT_214700 or COCSADRAFT_38535 or COCSADRAFT_349154 or COCSADRAFT_76274 or COCSADRAFT_348415 or COCSADRAFT_200558
   KEGG R09442
   Note: Included by getKEGGModelForOrganism (using HMMs)

70. microsomal epoxide hydrolase (R09443), EC 3.3.2.9
   H2O + 7,12-Dimethylbenz[a]anthracene 5,6-oxide -> trans-5,6-Dihydro-5,6-dihydroxy-7,12-dimethylbenz[a]anthracene  (system)
   Genes: COCSADRAFT_185751 or COCSADRAFT_40766
   KEGG R09443
   Note: Included by getKEGGModelForOrganism (using HMMs)